Menaquinone biosynthesis in Bartonella callosciuri

Class: Quinol/quinone metabolism. Proteins placed by automatic annotation (unreviewed entries).

Sub-pathway: menaquinol from 1,4-dihydroxy-2-naphthoate
Step 2 of 2: demethylmenaquinone methyltransferase (EC 2.1.1.163); 2-methoxy-6-polyprenyl-1,4-benzoquinol methylase (EC 2.1.1.201). Genes: ubiE (HNQ69_000903, A0A840P0F0)
  a 2-demethylmenaquinol + S-adenosyl-L-methionine = a menaquinol + S-adenosyl-L-homocysteine + H(+) [RHEA:42640]
  a 2-methoxy-6-(all-trans-polyprenyl)benzene-1,4-diol + S-adenosyl-L-methionine = a 5-methoxy-2-methyl-3-(all-trans-polyprenyl)benzene-1,4-diol + S-adenosyl-L-homocysteine + H(+) [RHEA:28286]
